ecModel_batch_curated (Yeast-Species-GEMs, ec_Tetrapisispora_blattae_GEM): Pyruvate metabolism
Organism: Henningerozyma blattae
65 reactions and 42 genes.

1. aldehyde dehydrogenase (acetylaldehyde, NAD), EC 1.2.1.5
   acetaldehyde + H2O + NAD → acetate + 2 H+ + NADH  (mitochondrion)
   Genes: I2H5S2_TETBL

2. succinyl-CoA:acetate CoA transferase, EC 3.1.2.1
   acetate + succinyl-CoA → acetyl-CoA + succinate  (mitochondrion)
   Genes: I2H4V8_TETBL

3. 2-isopropylmalate synthase, EC 2.3.3.13
   3-methyl-2-oxobutanoate + acetyl-CoA + H2O → 2-isopropylmalate + coenzyme A + H+  (mitochondrion)
   Genes: I2GXX6_TETBL

4. acetyl-CoA C-acetyltransferase, EC 2.3.1.9
   2 acetyl-CoA → acetoacetyl-CoA + coenzyme A  (mitochondrion)
   Genes: I2GV12_TETBL

5. acetyl-CoA C-acetyltransferase (reversible), EC 2.3.1.9
   acetoacetyl-CoA + coenzyme A → 2 acetyl-CoA  (mitochondrion)
   Genes: I2GV12_TETBL

6. acetyl-Coa carboxylase, EC 6.3.4.14, 6.4.1.2
   acetyl-CoA + ATP + bicarbonate → ADP + H+ + malonyl-CoA + phosphate  (mitochondrion)
   Genes: I2H6X2_TETBL

7. acetyl-CoA hydrolase, EC 3.1.2.1
   acetyl-CoA + H2O → acetate + coenzyme A + H+  (mitochondrion)
   Genes: I2H4V8_TETBL

8. acetyl-CoA synthetase (arm)
   acetate + ATP + coenzyme A → pmet_r_0113  (mitochondrion)
   Genes: I2H7P1_TETBL or I2H431_TETBL

9. acetyl-CoA synthetase (No1)
   4.1708e-06 prot_I2H7P1 [cytoplasm] + pmet_r_0113 [mitochondrion] → acetyl-CoA [mitochondrion] + AMP [mitochondrion] + diphosphate [mitochondrion]
   Genes: I2H7P1_TETBL

10. homocitrate synthase, EC 2.3.3.14
   2-oxoglutarate + acetyl-CoA + H2O → coenzyme A + H+ + homocitrate  (mitochondrion)
   Genes: I2GW85_TETBL

11. succinyl-CoA:acetate CoA transferase (reversible), EC 3.1.2.1
   acetyl-CoA + succinate → acetate + succinyl-CoA  (mitochondrion)
   Genes: I2H4V8_TETBL

12. acetyl-CoA synthetase (No2)
   4.1708e-06 prot_I2H431 [cytoplasm] + pmet_r_0113 [mitochondrion] → acetyl-CoA [mitochondrion] + AMP [mitochondrion] + diphosphate [mitochondrion]
   Genes: I2H431_TETBL

13. aldehyde dehydrogenase (acetylaldehyde, NADP), EC 1.2.1.5
   acetaldehyde + H2O + NADP(+) → acetate + 2 H+ + NADPH  (mitochondrion)
   Genes: I2H5S2_TETBL

14. aldehyde dehydrogenase (indole-3-acetaldehyde, NAD), EC 1.2.1.5
   H2O + indol-3-ylacetaldehyde + NAD → 2 H+ + indole-3-acetate + NADH  (mitochondrion)
   Genes: I2H5S2_TETBL

15. aldehyde dehydrogenase (indole-3-acetaldehyde, NADP), EC 1.2.1.5
   H2O + indol-3-ylacetaldehyde + NADP(+) → 2 H+ + indole-3-acetate + NADPH  (mitochondrion)
   Genes: I2H5S2_TETBL

16. Aminobutyraldehyde dehydrogenase, EC 1.2.1.5
   4-aminobutanal + H2O + NAD → gamma-aminobutyrate + 2 H+ + NADH  (mitochondrion)
   Genes: I2H5S2_TETBL

17. hydroxyacylglutathione hydrolase, EC 3.1.2.6
   (R)-S-lactoylglutathione + H2O → (R)-lactate + glutathione + H+  (mitochondrion)
   Genes: I2H9N1_TETBL

18. (R)-lactate:ferricytochrome-c 2-oxidoreductase, EC 1.1.2.4, 1.1.99.-
   (R)-lactate + 2 ferricytochrome c → 2 ferrocytochrome c + pyruvate  (mitochondrion)
   Genes: I2H5T7_TETBL and I2H3D5_TETBL

19. pyruvate dehydrogenase (No1)
   coenzyme A [mitochondrion] + NAD [mitochondrion] + pyruvate [mitochondrion] + 3.9739e-06 prot_I2H308 [cytoplasm] + 3.9739e-06 prot_I2GXC8 [cytoplasm] + 3.9739e-06 prot_I2GZN5 [cytoplasm] + 3.9739e-06 prot_I2H6C2 [cytoplasm] + 3.9739e-06 prot_I2H752 [cytoplasm] → acetyl-CoA [mitochondrion] + carbon dioxide [mitochondrion] + NADH [mitochondrion]
   Genes: I2GXC8_TETBL and I2H6C2_TETBL and I2H308_TETBL and I2GZN5_TETBL and I2H752_TETBL

20. L-lactaldehyde:NADP+ 1-oxidoreductase, EC 1.1.1.-, 1.1.1.21, 1.1.1.265, 1.1.1.283
   H+ + methylglyoxal + NADPH → (S)-lactaldehyde + NADP(+)  (cytoplasm)
   Genes: I2H194_TETBL or I2GWY1_TETBL or I2GUR2_TETBL or I2H0E3_TETBL or I2H2I1_TETBL or I2GV06_TETBL or I2H5R2_TETBL

21. aldehyde dehydrogenase (acetaldehyde, NADP), EC 1.2.1.4
   acetaldehyde + H2O + NADP(+) → acetate + 2 H+ + NADPH  (cytoplasm)
   Genes: I2H5S2_TETBL

22. acetyl-CoA synthetase (arm)
   acetate + ATP + coenzyme A → pmet_r_0112  (cytoplasm)
   Genes: I2H7P1_TETBL or I2H431_TETBL

23. acetyl-CoA synthetase (No1)
   pmet_r_0112 + 4.1708e-06 prot_I2H7P1 → acetyl-CoA + AMP + diphosphate  (cytoplasm)
   Genes: I2H7P1_TETBL

24. 2-isopropylmalate synthase, EC 2.3.3.13
   3-methyl-2-oxobutanoate + acetyl-CoA + H2O → 2-isopropylmalate + coenzyme A + H+  (cytoplasm)
   Genes: I2GXX6_TETBL

25. acetyl-CoA C-acetyltransferase, EC 2.3.1.9
   2 acetyl-CoA → acetoacetyl-CoA + coenzyme A  (cytoplasm)
   Genes: I2GV12_TETBL

26. acetyl-CoA C-acetyltransferase (reversible), EC 2.3.1.9
   acetoacetyl-CoA + coenzyme A → 2 acetyl-CoA  (cytoplasm)
   Genes: I2GV12_TETBL

27. acetyl-CoA carboxylase, reaction, EC 6.3.4.14
   acetyl-CoA + ATP + bicarbonate → ADP + H+ + malonyl-CoA + phosphate  (cytoplasm)
   Genes: I2H5V8_TETBL and I2H6X2_TETBL

28. malate synthase (No1)
   acetyl-CoA + glyoxylate + H2O + 9.992e-06 prot_I2GXW6 → (S)-malate + coenzyme A + H+  (cytoplasm)
   Genes: I2GXW6_TETBL

29. malate dehydrogenase, cytoplasmic, EC 1.1.1.37
   (S)-malate + NAD → H+ + NADH + oxaloacetate  (cytoplasm)
   Genes: I2GWR7_TETBL

30. phosphoenolpyruvate carboxykinase, EC 4.1.1.49
   ATP + oxaloacetate → ADP + carbon dioxide + phosphoenolpyruvate  (cytoplasm)
   Genes: I2H4C5_TETBL

31. pyruvate kinase (No1)
   ADP + H+ + phosphoenolpyruvate + 1.1973e-06 prot_I2GVU3 → ATP + pyruvate  (cytoplasm)
   Genes: I2GVU3_TETBL

32. pyruvate carboxylase (No1)
   ATP + bicarbonate + pyruvate + 4.6296e-06 prot_I2H5Y6 → ADP + H+ + oxaloacetate + phosphate  (cytoplasm)
   Genes: I2H5Y6_TETBL

33. malate dehydrogenase, cytoplasmic (reversible), EC 1.1.1.37
   H+ + NADH + oxaloacetate → (S)-malate + NAD  (cytoplasm)
   Genes: I2GWR7_TETBL

34. fumarase, cytoplasmic (reversible), EC 4.2.1.2
   (S)-malate → fumarate + H2O  (cytoplasm)
   Genes: I2GWK1_TETBL or I2H6P5_TETBL

35. fumarase, cytoplasmic, EC 4.2.1.2
   fumarate + H2O → (S)-malate  (cytoplasm)
   Genes: I2GWK1_TETBL or I2H6P5_TETBL

36. acetyl-CoA synthetase (No2)
   pmet_r_0112 + 4.1708e-06 prot_I2H431 → acetyl-CoA + AMP + diphosphate  (cytoplasm)
   Genes: I2H431_TETBL

37. aldehyde dehydrogenase (indole-3-acetaldehyde, NADP), EC 1.2.1.4
   H2O + indol-3-ylacetaldehyde + NADP(+) → 2 H+ + indole-3-acetate + NADPH  (cytoplasm)
   Genes: I2H5S2_TETBL

38. acetyl-CoA synthetase nuclear (arm)
   acetate + ATP + coenzyme A → pmet_r_0114  (nucleus)
   Genes: I2H7P1_TETBL or I2H431_TETBL

39. acetyl-CoA synthetase nuclear (No1)
   4.1708e-06 prot_I2H7P1 [cytoplasm] + pmet_r_0114 [nucleus] → acetyl-CoA [nucleus] + AMP [nucleus] + diphosphate [nucleus]
   Genes: I2H7P1_TETBL

40. homocitrate synthase, EC 2.3.3.14
   2-oxoglutarate + acetyl-CoA + H2O → coenzyme A + H+ + homocitrate  (nucleus)
   Genes: I2GW85_TETBL

41. acetyl-CoA synthetase nuclear (No2)
   4.1708e-06 prot_I2H431 [cytoplasm] + pmet_r_0114 [nucleus] → acetyl-CoA [nucleus] + AMP [nucleus] + diphosphate [nucleus]
   Genes: I2H431_TETBL

42. glycine cleavage system (No1)
   L-glycine [mitochondrion] + NAD [mitochondrion] + THF [mitochondrion] + 3.0899e-07 prot_I2H308 [cytoplasm] + 3.0899e-07 prot_I2H426 [cytoplasm] + 3.0899e-07 prot_I2H6V4 [cytoplasm] + 3.0899e-07 prot_I2H784 [cytoplasm] → 5,10-methylenetetrahydrofolate [mitochondrion] + ammonium [mitochondrion] + carbon dioxide [mitochondrion] + NADH [mitochondrion]
   Genes: I2H426_TETBL and I2H784_TETBL and I2H308_TETBL and I2H6V4_TETBL

43. malate synthase (No1)
   acetyl-CoA [peroxisome] + glyoxylate [peroxisome] + H2O [peroxisome] + 9.992e-06 prot_I2GXW6 [cytoplasm] → (S)-malate [peroxisome] + coenzyme A [peroxisome] + H+ [peroxisome]
   Genes: I2GXW6_TETBL

44. malate dehydrogenase, peroxisomal (No1)
   (S)-malate [peroxisome] + NAD [peroxisome] + 1.5432e-05 prot_I2H037 [cytoplasm] → H+ [peroxisome] + NADH [peroxisome] + oxaloacetate [peroxisome]
   Genes: I2H037_TETBL

45. malate dehydrogenase, peroxisomal (reversible) (No1)
   H+ [peroxisome] + NADH [peroxisome] + oxaloacetate [peroxisome] + 6.101e-08 prot_I2H037 [cytoplasm] → (S)-malate [peroxisome] + NAD [peroxisome]
   Genes: I2H037_TETBL

46. tetrahydrofolate aminomethyltransferase (No1)
   5,10-methenyl-THF [mitochondrion] + H2O [mitochondrion] + 3.0899e-07 prot_I2H308 [cytoplasm] + 3.0899e-07 prot_I2H426 [cytoplasm] + 3.0899e-07 prot_I2H6V4 [cytoplasm] + 3.0899e-07 prot_I2H784 [cytoplasm] → 5-formyltetrahydrofolic acid [mitochondrion] + H+ [mitochondrion]
   Genes: I2H426_TETBL and I2H784_TETBL and I2H308_TETBL and I2H6V4_TETBL

47. (R)-lactate:ferricytochrome-c 2-oxidoreductase, EC 1.1.2.4, 1.1.99.-
   (R)-lactate [cytoplasm] + 2 ferricytochrome c [mitochondrion] → 2 ferrocytochrome c [mitochondrion] + pyruvate [cytoplasm]
   Genes: (I2GX44_TETBL and I2H3D5_TETBL) or (I2H3D5_TETBL and I2H5T7_TETBL)

48. fumarase, EC 4.2.1.2
   fumarate + H2O → (S)-malate  (mitochondrion)
   Genes: I2GWK1_TETBL or I2H6P5_TETBL

49. malate dehydrogenase, EC 1.1.1.37
   (S)-malate + NAD → H+ + NADH + oxaloacetate  (mitochondrion)
   Genes: I2H0J9_TETBL

50. malate dehydrogenase (reversible), EC 1.1.1.37
   H+ + NADH + oxaloacetate → (S)-malate + NAD  (mitochondrion)
   Genes: I2H0J9_TETBL

51. malic enzyme (NAD), EC 1.1.1.38
   (S)-malate + NAD → carbon dioxide + NADH + pyruvate  (mitochondrion)
   Genes: I2H8V2_TETBL or I2GZB3_TETBL

52. malic enzyme (NADP), EC 1.1.1.38
   (S)-malate + NADP(+) → carbon dioxide + NADPH + pyruvate  (mitochondrion)
   Genes: I2H8V2_TETBL or I2GZB3_TETBL

53. fumarase (reversible), EC 4.2.1.2
   (S)-malate → fumarate + H2O  (mitochondrion)
   Genes: I2GWK1_TETBL or I2H6P5_TETBL

54. hydroxyacylglutathione hydrolase, EC 3.1.2.6
   (R)-S-lactoylglutathione + H2O → (R)-lactate + glutathione + H+  (cytoplasm)
   Genes: I2H9N1_TETBL

55. lactoylglutathione lyase (No1)
   glutathione + methylglyoxal + 1.5263e-07 prot_I2GWG4 → (R)-S-lactoylglutathione  (cytoplasm)
   Genes: I2GWG4_TETBL

56. glycine-cleavage complex (lipoamide) (No1)
   H+ [mitochondrion] + L-glycine [mitochondrion] + lipoamide [mitochondrion] + 4.2801e-07 prot_I2H308 [cytoplasm] + 4.2801e-07 prot_I2H426 [cytoplasm] + 4.2801e-07 prot_I2H6V4 [cytoplasm] + 4.2801e-07 prot_I2H784 [cytoplasm] → carbon dioxide [mitochondrion] + S(8)-aminomethyldihydrolipoamide [mitochondrion]
   Genes: I2H426_TETBL and I2H784_TETBL and I2H308_TETBL and I2H6V4_TETBL

57. glycine-cleavage system (lipoamide) (No1)
   S(8)-aminomethyldihydrolipoamide [mitochondrion] + THF [mitochondrion] + 3.0899e-07 prot_I2H308 [cytoplasm] + 3.0899e-07 prot_I2H426 [cytoplasm] + 3.0899e-07 prot_I2H6V4 [cytoplasm] + 3.0899e-07 prot_I2H784 [cytoplasm] → 5,10-methylenetetrahydrofolate [mitochondrion] + ammonium [mitochondrion] + dihydrolipoamide [mitochondrion]
   Genes: I2H426_TETBL and I2H784_TETBL and I2H308_TETBL and I2H6V4_TETBL

58. glycine-cleavage complex (lipoamide) (arm)
   dihydrolipoamide + NAD → pmet_r_0505  (mitochondrion)
   Genes: (I2H426_TETBL and I2H784_TETBL and I2H308_TETBL and I2H6V4_TETBL) or (I2H7R0_TETBL and I2H308_TETBL and I2H4X9_TETBL)

59. glycine-cleavage complex (lipoamide) (No1)
   3.0899e-07 prot_I2H308 [cytoplasm] + 3.0899e-07 prot_I2H426 [cytoplasm] + 3.0899e-07 prot_I2H6V4 [cytoplasm] + 3.0899e-07 prot_I2H784 [cytoplasm] + pmet_r_0505 [mitochondrion] → H+ [mitochondrion] + lipoamide [mitochondrion] + NADH [mitochondrion]
   Genes: I2H426_TETBL and I2H784_TETBL and I2H308_TETBL and I2H6V4_TETBL

60. oxoglutarate dehydrogenase (lipoamide) (No1)
   2-oxoglutarate [mitochondrion] + H+ [mitochondrion] + lipoamide [mitochondrion] + 4.2801e-07 prot_I2H308 [cytoplasm] + 4.2801e-07 prot_I2H4X9 [cytoplasm] + 4.2801e-07 prot_I2H7R0 [cytoplasm] → carbon dioxide [mitochondrion] + S(8)-succinyldihydrolipoamide [mitochondrion]
   Genes: I2H7R0_TETBL and I2H308_TETBL and I2H4X9_TETBL

61. oxoglutarate dehydrogenase (dihydrolipoamide S-succinyltransferase) (No1)
   coenzyme A [mitochondrion] + S(8)-succinyldihydrolipoamide [mitochondrion] + 3.0899e-07 prot_I2H308 [cytoplasm] + 3.0899e-07 prot_I2H4X9 [cytoplasm] + 3.0899e-07 prot_I2H7R0 [cytoplasm] → dihydrolipoamide [mitochondrion] + succinyl-CoA [mitochondrion]
   Genes: I2H7R0_TETBL and I2H308_TETBL and I2H4X9_TETBL

62. glycine-cleavage complex (lipoamide) (No2)
   3.0899e-07 prot_I2H308 [cytoplasm] + pmet_r_0505 [mitochondrion] + 3.0899e-07 prot_I2H4X9 [cytoplasm] + 3.0899e-07 prot_I2H7R0 [cytoplasm] → H+ [mitochondrion] + lipoamide [mitochondrion] + NADH [mitochondrion]
   Genes: I2H7R0_TETBL and I2H308_TETBL and I2H4X9_TETBL

63. glycine-cleavage complex (lipoylprotein) (No1)
   H+ [mitochondrion] + L-glycine [mitochondrion] + lipoylprotein [mitochondrion] + 3.0899e-07 prot_I2H308 [cytoplasm] + 3.0899e-07 prot_I2H426 [cytoplasm] + 3.0899e-07 prot_I2H6V4 [cytoplasm] + 3.0899e-07 prot_I2H784 [cytoplasm] → carbon dioxide [mitochondrion] + S(8)-aminomethyldihydrolipoylprotein [mitochondrion]
   Genes: I2H426_TETBL and I2H784_TETBL and I2H308_TETBL and I2H6V4_TETBL

64. glycine-cleavage complex (lipoylprotein) (No1)
   S(8)-aminomethyldihydrolipoylprotein [mitochondrion] + THF [mitochondrion] + 3.0899e-07 prot_I2H308 [cytoplasm] + 3.0899e-07 prot_I2H426 [cytoplasm] + 3.0899e-07 prot_I2H6V4 [cytoplasm] + 3.0899e-07 prot_I2H784 [cytoplasm] → 5,10-methylenetetrahydrofolate [mitochondrion] + ammonium [mitochondrion] + dihydrolipoylprotein [mitochondrion]
   Genes: I2H426_TETBL and I2H784_TETBL and I2H308_TETBL and I2H6V4_TETBL

65. glycine-cleavage complex (lipoylprotein) (No1)
   dihydrolipoylprotein [mitochondrion] + NAD [mitochondrion] + 3.0899e-07 prot_I2H308 [cytoplasm] + 3.0899e-07 prot_I2H426 [cytoplasm] + 3.0899e-07 prot_I2H6V4 [cytoplasm] + 3.0899e-07 prot_I2H784 [cytoplasm] → H+ [mitochondrion] + lipoylprotein [mitochondrion] + NADH [mitochondrion]
   Genes: I2H426_TETBL and I2H784_TETBL and I2H308_TETBL and I2H6V4_TETBL

Genes: I2GX44_TETBL, I2H3D5_TETBL, I2H5T7_TETBL, I2GXX6_TETBL, I2GV12_TETBL, I2H6X2_TETBL, I2H5V8_TETBL, I2H4V8_TETBL, I2H5S2_TETBL, I2GWK1_TETBL, I2H6P5_TETBL, I2GW85_TETBL, I2H9N1_TETBL, I2H194_TETBL, I2GWY1_TETBL, I2GUR2_TETBL, I2H0E3_TETBL, I2H2I1_TETBL, I2GV06_TETBL, I2H5R2_TETBL, I2H0J9_TETBL, I2GWR7_TETBL, I2H8V2_TETBL, I2GZB3_TETBL, I2H4C5_TETBL, I2H7P1_TETBL, I2H431_TETBL, I2H426_TETBL, I2H784_TETBL, I2H308_TETBL, I2H6V4_TETBL, I2H7R0_TETBL, I2H4X9_TETBL, I2GWG4_TETBL, I2H037_TETBL, I2GXW6_TETBL, I2H5Y6_TETBL, I2GXC8_TETBL, I2H6C2_TETBL, I2GZN5_TETBL, I2H752_TETBL, I2GVU3_TETBL